# Chromatin organisation > nucleosome remodeling

Organism: Elaeis guineensis
Source: MapMan bin assignment (PLAZA 5.0)

Chromatin organisation > nucleosome remodeling > SWI/SNF chromatin remodeling complexes (41):
p5.00_sc00096_p0017, p5.00_sc00118_p0067, p5.00_sc00083_p0086, p5.00_sc00057_p0019, p5.00_sc00667_p0001, p5.00_sc10340_p0001, p5.00_sc00011_p0013, p5.00_sc00339_p0008, p5.00_sc00045_p0139, p5.00_sc00262_p0008, p5.00_sc00125_p0027, p5.00_sc00012_p0207, p5.00_sc00010_p0182, p5.00_sc00027_p0020, p5.00_sc00193_p0020, p5.00_sc00002_p0211, p5.00_sc00039_p0045, p5.00_sc00020_p0201, p5.00_sc00004_p0359, p5.00_sc00023_p0069, p5.00_sc00073_p0058, p5.00_sc00085_p0016, p5.00_sc00071_p0071, p5.00_sc00107_p0016, p5.00_sc00079_p0010,
p5.00_sc00833_p0001, p5.00_sc00229_p0022, p5.00_sc21233_p0001, p5.00_sc00123_p0072, p5.00_sc00017_p0300, p5.00_sc00151_p0037, p5.00_sc00011_p0012, p5.00_sc01170_p0003, p5.00_sc00096_p0078, p5.00_sc00038_p0056, p5.00_sc00014_p0186, p5.00_sc00227_p0003, p5.00_sc00487_p0001, p5.00_sc00076_p0071, p5.00_sc00098_p0018, p5.00_sc00004_p0292

Chromatin organisation > nucleosome remodeling > ISWI chromatin remodeling complexes (22):
- p5.00_sc00001_p0514
- p5.00_sc00001_p0810
- p5.00_sc00004_p0032
- p5.00_sc00012_p0014
- p5.00_sc00014_p0092
- p5.00_sc00021_p0030
- p5.00_sc00026_p0027
- p5.00_sc00027_p0116
- p5.00_sc00034_p0029
- p5.00_sc00035_p0135
- p5.00_sc00036_p0038
- p5.00_sc00045_p0052
- p5.00_sc00064_p0039
- p5.00_sc00065_p0045
- p5.00_sc00082_p0024
- p5.00_sc00104_p0054
- p5.00_sc00136_p0032
- p5.00_sc00158_p0025
- p5.00_sc00228_p0001
- p5.00_sc00254_p0032
- p5.00_sc00307_p0012
- p5.00_sc01216_p0002

Chromatin organisation > nucleosome remodeling > INO80 chromatin remodeling complex (8):
- p5.00_sc00007_p0153
- p5.00_sc00007_p0266
- p5.00_sc00009_p0102
- p5.00_sc00020_p0214
- p5.00_sc00025_p0098
- p5.00_sc00032_p0109
- p5.00_sc00033_p0235
- p5.00_sc00069_p0041

Chromatin organisation > nucleosome remodeling > SWR1 chromatin remodeling complex (8):
p5.00_sc00171_p0015, p5.00_sc00169_p0011, p5.00_sc00015_p0009, p5.00_sc00017_p0091, p5.00_sc00003_p0253, p5.00_sc00003_p0097, p5.00_sc00866_p0003, p5.00_sc00106_p0007

Chromatin organisation > nucleosome remodeling > ALC1 chromatin remodeling complex (1):
p5.00_sc00023_p0081

Chromatin organisation > nucleosome remodeling > ETL1 chromatin remodeling complex (1):
- p5.00_sc00196_p0008

Chromatin organisation > nucleosome remodeling > CHD chromatin remodeling activities (3):
p5.00_sc00027_p0006, p5.00_sc00032_p0076, p5.00_sc01056_p0001

Chromatin organisation > nucleosome remodeling > other chromatin remodeling activities (4):
- p5.00_sc00060_p0102
- p5.00_sc00227_p0027
- p5.00_sc00007_p0111
- p5.00_sc00032_p0056

Identifier: 12.4
Parent bin: Chromatin organisation
Child terms with annotated genes: Chromatin organisation > nucleosome remodeling > SWI/SNF chromatin remodeling complexes (41); Chromatin organisation > nucleosome remodeling > ISWI chromatin remodeling complexes (22); Chromatin organisation > nucleosome remodeling > INO80 chromatin remodeling complex (8); Chromatin organisation > nucleosome remodeling > SWR1 chromatin remodeling complex (8); Chromatin organisation > nucleosome remodeling > ALC1 chromatin remodeling complex (1); Chromatin organisation > nucleosome remodeling > ETL1 chromatin remodeling complex (1); Chromatin organisation > nucleosome remodeling > CHD chromatin remodeling activities (3); Chromatin organisation > nucleosome remodeling > other chromatin remodeling activities (4)
